7-cyano-7-deazaguanine biosynthesis in Flavisolibacter ginsenosidimutans

Class: Purine metabolism. Proteins placed by automatic annotation (unreviewed entries).

Member: 6-carboxytetrahydropterin synthase (EC 4.1.2.50). Genes: queD (FSB75_10825, A0A5B8UI71), FSB75_07935 (A0A5B8UIJ7)
  7,8-dihydroneopterin 3'-triphosphate + H2O = 6-carboxy-5,6,7,8-tetrahydropterin + triphosphate + acetaldehyde + 2 H(+) [RHEA:27966]
Member: 7-carboxy-7-deazaguanine synthase (EC 4.3.99.3). Genes: queE (FSB75_13530, A0A5B8UPC0)
  6-carboxy-5,6,7,8-tetrahydropterin + H(+) = 7-carboxy-7-carbaguanine + NH4(+) [RHEA:27974]
